Organism: Tripterygium wilfordii
Source: MapMan bin assignment (PLAZA 5.0)

Genes assigned to this bin (1):
- TWI18G0619

MapMan bin: DNA damage response > nucleotide excision repair (NER) > multi-functional TFIIh complex > CAK kinase module > cyclin subunit
Identifier: 14.6.3.1.2
Parent bin: DNA damage response > nucleotide excision repair (NER) > multi-functional TFIIh complex > CAK kinase module
